Arginine and proline metabolism - Capnocytophaga gingivalis
KEGG pathway cgh00330
Organism: Capnocytophaga gingivalis (Prokaryotes > Bacteria > Bacteroidota > Capnocytophaga)
Projected from a reference pathway through KEGG orthologs, so not all of it need apply to this organism.
Class: Metabolism > Amino acid metabolism

Polyamine biosynthesis, arginine => agmatine => putrescine => spermidine (module M00133, partly present):
Step 1: L-Arginine => Agmatine. L-Arginine <=> Agmatine + CO2 (R00566, EC 4.1.1.19). Catalysed by arginine decarboxylase: CGC50_12550.
Step 2: Agmatine => Putrescine. Agmatine + H2O <=> Putrescine + Urea (R01157, EC 3.5.3.11). Catalysed by agmatinase: speB (CGC50_02805).
Step 3: New starting compound: S-Adenosyl-L-methionine => S-Adenosylmethioninamine. Reaction R00178. No gene is listed for this step.
Step 4: S-Adenosylmethioninamine + Putrescine => Spermidine. S-Adenosylmethioninamine + Putrescine <=> 5'-Methylthioadenosine + Spermidine (R01920, EC 2.5.1.16). Catalysed by spermidine synthase: CGC50_04625.

Further reactions:
Putrescine => N-Acetylputrescine. Acetyl-CoA + Putrescine <=> CoA + N-Acetylputrescine (R01154, EC 2.3.1.57). Catalysed by diamine N-acetyltransferase: CGC50_02845.
L-erythro-4-Hydroxyglutamate => (4R)-4-Hydroxy-2-oxoglutarate. L-erythro-4-Hydroxyglutamate + 2-Oxoglutarate <=> (4R)-4-Hydroxy-2-oxoglutarate + L-Glutamate (R05052, EC 2.6.1.1). Catalysed by aspartate aminotransferase: CGC50_03780.

Compounds on the reference map, across all species:
Peptide; S-Adenosyl-L-methionine; Pyruvate; L-Glutamate; Glyoxylate; L-Arginine; L-Ornithine; Urea; Putrescine; L-Proline; Agmatine; Sarcosine; p-Coumaroyl-CoA; Creatine; Spermidine; 4-Aminobutanoate; Feruloyl-CoA; 5-Aminopentanoate; N-Carbamoylputrescine; L-Aspartate 4-semialdehyde; Nitric oxide; 4-Aminobutyraldehyde; Guanidinoacetate; Spermine; D-Proline; Creatinine; Homocarnosine; 1,3-Diaminopropane; 4-Guanidinobutanoate; N-Carbamoylsarcosine; 5-Amino-2-oxopentanoic acid; S-Adenosylmethioninamine; Hydroxyproline; L-Glutamate 5-semialdehyde; N-Acetyl-L-glutamate 5-semialdehyde; Nopaline; Phosphocreatine; N-Methylhydantoin; 4-Guanidinobutanal; N-Acetylputrescine; 4-Acetamidobutanoate; 4-Guanidinobutanamide; Phosphoguanidinoacetate; L-Glutamyl 5-phosphate; N2-Succinyl-L-arginine; Norspermidine; N2-Succinyl-L-ornithine; 1-Pyrroline-2-carboxylate; 5-Guanidino-2-oxopentanoate; (S)-1-Pyrroline-5-carboxylate; Octopine; L-1-Pyrroline-3-hydroxy-5-carboxylate; trans-3-Hydroxy-L-proline; N-Succinyl-L-glutamate; N-Succinyl-L-glutamate 5-semialdehyde; N(omega)-Hydroxyarginine; N4-Acetylaminobutanal; L-4-Hydroxyglutamate semialdehyde; L-Arginine phosphate; (4R)-4-Hydroxy-2-oxoglutarate; L-erythro-4-Hydroxyglutamate; Feruloylputrescine; gamma-L-Glutamylputrescine; gamma-Glutamyl-gamma-aminobutyraldehyde; 4-(L-gamma-Glutamylamino)butanoate; Carboxyspermidine; Carboxynorspermidine; p-Coumaroylputrescine; cis-3-Hydroxy-L-proline; N1-(3-Aminopropyl)agmatine; N1-[(S)-3-amino-3-carboxypropyl]agmatine

Related pathways:
Citrate cycle (TCA cycle); Arginine biosynthesis; Alanine, aspartate and glutamate metabolism; Glycine, serine and threonine metabolism; Cysteine and methionine metabolism; Lysine degradation; beta-Alanine metabolism; D-Amino acid metabolism; Glutathione metabolism; Glyoxylate and dicarboxylate metabolism; Butanoate metabolism; Pantothenate and CoA biosynthesis
